Glutathione metabolism in Streptomyces griseoflavus Tu4000

Class: Sulfur metabolism. Proteins placed by automatic annotation (unreviewed entries).

Member: gamma-glutamyltransferase (EC 2.3.2.2); glutathione gamma-glutamate hydrolase (EC 3.4.19.13). Genes: SSRG_00883 (D9XNC6)
  an N-terminal (5-L-glutamyl)-[peptide] + an alpha-amino acid = 5-L-glutamyl amino acid + an N-terminal L-alpha-aminoacyl-[peptide] [RHEA:23904]
  an S-substituted glutathione + H2O = an S-substituted L-cysteinylglycine + L-glutamate [RHEA:59468]
  glutathione + H2O = L-cysteinylglycine + L-glutamate [RHEA:28807]
